L-serine biosynthesis in Tessaracoccus oleiagri

Class: Amino-acid biosynthesis. Proteins placed by automatic annotation (unreviewed entries).

Sub-pathway: L-serine from 3-phospho-D-glycerate
Step 1 of 3: phosphoglycerate dehydrogenase (EC 1.1.1.95); 2-oxoglutarate reductase (EC 1.1.1.399). Genes: SAMN04488242_2738 (A0A1G9MMV6)
  (2R)-3-phosphoglycerate + NAD(+) = 3-phosphooxypyruvate + NADH + H(+) [RHEA:12641]
  (R)-2-hydroxyglutarate + NAD(+) = 2-oxoglutarate + NADH + H(+) [RHEA:49612]
Step 2 of 3: phosphoserine transaminase (EC 2.6.1.52). Genes: SAMN04488242_1583 (A0A1G9K257)
  O-phospho-L-serine + 2-oxoglutarate = 3-phosphooxypyruvate + L-glutamate [RHEA:14329]
  4-(phosphooxy)-L-threonine + 2-oxoglutarate = (R)-3-hydroxy-2-oxo-4-phosphooxybutanoate + L-glutamate [RHEA:16573]
Step 3 of 3: phosphoserine phosphatase (EC 3.1.3.3). Genes: SAMN04488242_2901 (A0A1G9N491)
  O-phospho-D-serine + H2O = D-serine + phosphate [RHEA:24873]
  O-phospho-L-serine + H2O = L-serine + phosphate [RHEA:21208]
